One subsystem of EMBL GEMs Geobacter sulfurreducens PCA, a genome-scale metabolic model of Geobacter sulfurreducens PCA: 3 reactions and 2 genes.
The model file names no subsystems; reactions are grouped by the subsystem or pathway that their identifiers have in BiGG, VMH, KEGG or MetaCyc, so a group may be only a fragment of its pathway.

reaction | equation | compartment | EC | gene rule | PMID
FMN reductase  NADPH dependent | FMN + H+ + NADPH → NADP+ + Flavin mononucleotide reduced | cytosol | - | NP_953571.1 | -
Menaquinol oxidase  71 protons | 2 H+ [cytosol] + 0.5 O2 [cytosol] + Menaquinol 7 [cytosol] → H2O [cytosol] + 2 H+ [extracellular space] + Menaquinone 7 [cytosol] | several | - | - | -
NADH dehydrogenase  Menaquinone 7  no proton | H+ + NADH + Menaquinone 7 → NAD+ + Menaquinol 7 | cytosol | - | NP_951552.1 | -

Genes: NP_953571.1, NP_951552.1

Subsystem: Membrane bioenergetics